Glycosylphosphatidylinositol-anchor biosynthesis in Siculibacillus lacustris

Class: Glycolipid biosynthesis. Proteins placed by automatic annotation (unreviewed entries).

Other members. Genes: EYW49_03680 (A0A4Q9VVK2)
